L-kynurenine degradation in Hymenolepis diminuta

Class: Amino-acid degradation. Proteins placed by automatic annotation (unreviewed entries).

Sub-pathway: L-alanine and anthranilate from L-kynurenine
Step 1 of 1: kynureninase (EC 3.7.1.3). Genes: WMSIL1_LOCUS10259 (A0A0R3SY19)
  L-kynurenine + H2O = anthranilate + L-alanine + H(+) [RHEA:16813]
  3-hydroxy-L-kynurenine + H2O = 3-hydroxyanthranilate + L-alanine + H(+) [RHEA:25143]
